Transport reactions in Homo sapiens (part 21 of 33)
Subsystem of ecHumanGEM_batch (ecModels, model), a genome-scale metabolic model of Homo sapiens. It holds 8141 reactions and 608 genes.

4821. (reversible)
   glycerol [extracellular] -> glycerol [cytosol]
   Genes: AQP7 or AQP3 or AQP7B

4822. HMR 0770
   glucosylceramide pool [cytosol] -> glucosylceramide pool [extracellular]
   Genes: GLTP

4823. Endocytosis of Glucosylceramide
   ATP [Golgi apparatus] + glucosylceramide pool [extracellular] + H2O [Golgi apparatus] -> ADP [Golgi apparatus] + glucosylceramide pool [Golgi apparatus] + H+ [Golgi apparatus] + Pi [Golgi apparatus]

4824. Vesicle Transport of Glucosylceramide from Golgi to Extracellular
   glucosylceramide pool [Golgi apparatus] -> glucosylceramide pool [extracellular]

4825. Endocytosis of Glucosylceramide
   ATP [lysosome] + glucosylceramide pool [extracellular] + H2O [lysosome] -> ADP [lysosome] + glucosylceramide pool [lysosome] + H+ [lysosome] + Pi [lysosome]

4826. (reversible)
   glucosylceramide pool [lysosome] -> glucosylceramide pool [cytosol]

4827. HMR 0769
   glucosylceramide pool [cytosol] -> glucosylceramide pool [lysosome]

4828. HMR_8146
   glucosylceramide pool [cytosol] -> glucosylceramide pool [Golgi apparatus]
   Genes: CERT1

4829. (reversible)
   glucosylceramide pool [Golgi apparatus] -> glucosylceramide pool [cytosol]
   Genes: CERT1

4830. HMR_0768
   glucosylceramide pool [cytosol] -> glucosylceramide pool [endoplasmic reticulum]
   Genes: CERT1

4831. (reversible)
   glucosylceramide pool [extracellular] -> glucosylceramide pool [cytosol]
   Genes: GLTP

4832. HMR_0782
   sphingosine-1-phosphate [cytosol] -> sphingosine-1-phosphate [extracellular]

4833. (reversible)
   sphingosine-1-phosphate [extracellular] -> sphingosine-1-phosphate [cytosol]

4834. HMR_8234
   sphingosine-1-phosphate [cytosol] -> sphingosine-1-phosphate [endoplasmic reticulum]

4835. (reversible)
   sphingosine-1-phosphate [endoplasmic reticulum] -> sphingosine-1-phosphate [cytosol]

4836. Export Mediated by ATP Binding Cassette (ABC) Transporters, EC 3.6.3.44
   ATP [cytosol] + H2O [cytosol] + sphingosine-1-phosphate [cytosol] -> ADP [cytosol] + H+ [cytosol] + Pi [cytosol] + sphingosine-1-phosphate [extracellular]
   Genes: ABCC1 or ABCA1

4837. HMR_1086
   leukotriene E4 [cytosol] -> leukotriene E4 [extracellular]
   Genes: SLC22A10

4838. (reversible)
   leukotriene E4 [extracellular] -> leukotriene E4 [cytosol]
   Genes: SLC22A10

4839. HMR_1286
   leukotriene E4 [cytosol] -> leukotriene E4 [peroxisome]

4840. HMR_1089
   leukotriene E4 [cytosol] -> leukotriene E4 [nucleus]

4841. (reversible)
   leukotriene E4 [nucleus] -> leukotriene E4 [cytosol]

4842. HMR_3959
   O2- [cytosol] -> O2- [extracellular]

4843. (reversible)
   O2- [extracellular] -> O2- [cytosol]

4844. HMR_8411
   O2- [cytosol] -> O2- [mitochondria]

4845. (reversible)
   O2- [mitochondria] -> O2- [cytosol]

4846. HMR_8414
   O2- [cytosol] -> O2- [peroxisome]

4847. (reversible)
   O2- [peroxisome] -> O2- [cytosol]

4848. HMR_8412
   O2- [cytosol] -> O2- [nucleus]

4849. (reversible)
   O2- [nucleus] -> O2- [cytosol]

4850. HMR_4062
   pyridoxal [cytosol] -> pyridoxal [extracellular]

4851. (reversible)
   pyridoxal [extracellular] -> pyridoxal [cytosol]

4852. HMR_4063
   pyridoxal-phosphate [cytosol] -> pyridoxal-phosphate [extracellular]

4853. (reversible)
   pyridoxal-phosphate [extracellular] -> pyridoxal-phosphate [cytosol]

4854. Pyridoxal 5'-Phosphate Transport via Diffusion, Mitochondrial
   pyridoxal-phosphate [cytosol] -> pyridoxal-phosphate [mitochondria]

4855. Pyridoxal 5'-Phosphate Transport via Diffusion, Mitochondrial (reversible)
   pyridoxal-phosphate [mitochondria] -> pyridoxal-phosphate [cytosol]

4856. HMR_4249
   xanthurenate [cytosol] -> xanthurenate [extracellular]

4857. (reversible)
   xanthurenate [extracellular] -> xanthurenate [cytosol]

4858. HMR_4321
   fructose [cytosol] -> fructose [extracellular]
   Genes: SLC2A9 or SLC2A11 or SLC2A8 or SLC2A5 or SLC2A2 or SLC2A7

4859. HMR_8872
   fructose [extracellular] + Na+ [extracellular] -> fructose [cytosol] + Na+ [cytosol]
   Genes: SLC5A9

4860. (reversible)
   fructose [extracellular] -> fructose [cytosol]
   Genes: SLC2A9 or SLC2A11 or SLC2A8 or SLC2A5 or SLC2A2 or SLC2A7

4861. HMR_4432
   methylimidazoleacetic acid [cytosol] -> methylimidazoleacetic acid [extracellular]

4862. (reversible)
   methylimidazoleacetic acid [extracellular] -> methylimidazoleacetic acid [cytosol]

4863. HMR_4845
   adenosine [extracellular] + Na+ [extracellular] -> adenosine [cytosol] + Na+ [cytosol]
   Genes: SLC28A2 or SLC28A1 or SLC28A3

4864. HMR_5032
   adenosine [cytosol] -> adenosine [extracellular]
   Genes: SLC29A1 or SLC29A4 or SLC29A2

4865. HMR_6355
   adenosine [extracellular] + 2 Na+ [extracellular] -> adenosine [cytosol] + 2 Na+ [cytosol]
   Genes: SLC28A3

4866. HMR_5031
   adenosine [cytosol] -> adenosine [mitochondria]
   Genes: SLC29A1

4867. (reversible)
   adenosine [mitochondria] -> adenosine [cytosol]
   Genes: SLC29A1

4868. HMR_7714
   adenosine [cytosol] -> adenosine [lysosome]
   Genes: SLC29A3

4869. (reversible)
   adenosine [lysosome] -> adenosine [cytosol]
   Genes: SLC29A3

4870. Adenosine Transport Cnt3 (reversible)
   adenosine [cytosol] + H+ [cytosol] -> adenosine [extracellular] + H+ [extracellular]
   Genes: SLC29A4 or SLC28A3

4871. Adenosine Transport Cnt3
   adenosine [extracellular] + H+ [extracellular] -> adenosine [cytosol] + H+ [cytosol]
   Genes: SLC29A4 or SLC28A3

4872. (No1)
   adenosine [cytosol] + inosine [extracellular] + 6.6138e-11 prot_P49327 [cytosol] -> adenosine [extracellular] + inosine [cytosol]
   Genes: FASN

4873. (reversible)
   adenosine [extracellular] -> adenosine [cytosol]
   Genes: SLC29A1 or SLC29A4 or SLC29A2

4874. (reversible) (No1)
   adenosine [extracellular] + inosine [cytosol] + 6.6138e-11 prot_P49327 [cytosol] -> adenosine [cytosol] + inosine [extracellular]
   Genes: FASN

4875. HMR_6353
   inosine [extracellular] + Na+ [extracellular] -> inosine [cytosol] + Na+ [cytosol]
   Genes: SLC28A2 or SLC28A3

4876. HMR_5042
   inosine [cytosol] -> inosine [extracellular]
   Genes: SLC29A1 or SLC29A2

4877. HMR_6357
   inosine [extracellular] + 2 Na+ [extracellular] -> inosine [cytosol] + 2 Na+ [cytosol]
   Genes: SLC28A3

4878. HMR_8910
   inosine [cytosol] -> inosine [mitochondria]
   Genes: SLC29A1

4879. (reversible)
   inosine [mitochondria] -> inosine [cytosol]
   Genes: SLC29A1

4880. Transport of Inosine, Faciliated, Lysosomal (reversible)
   inosine [cytosol] -> inosine [lysosome]
   Genes: SLC29A3

4881. Transport of Inosine, Faciliated, Lysosomal
   inosine [lysosome] -> inosine [cytosol]
   Genes: SLC29A3

4882. Inosine Transport in via Proton Symport, Reversible (reversible)
   H+ [cytosol] + inosine [cytosol] -> H+ [extracellular] + inosine [extracellular]
   Genes: SLC28A3

4883. Inosine Transport in via Proton Symport, Reversible
   H+ [extracellular] + inosine [extracellular] -> H+ [cytosol] + inosine [cytosol]
   Genes: SLC28A3

4884. (reversible)
   inosine [extracellular] -> inosine [cytosol]
   Genes: SLC29A1 or SLC29A2

4885. HMR_4847
   adenine [cytosol] -> adenine [extracellular]
   Genes: SLC29A2

4886. (reversible)
   adenine [extracellular] -> adenine [cytosol]
   Genes: SLC29A2

4887. HMR_7710
   adenine [cytosol] -> adenine [lysosome]
   Genes: SLC29A3

4888. (reversible)
   adenine [lysosome] -> adenine [cytosol]
   Genes: SLC29A3

4889. HMR_4848
   hypoxanthine [cytosol] -> hypoxanthine [extracellular]
   Genes: SLC29A2

4890. (reversible)
   hypoxanthine [extracellular] -> hypoxanthine [cytosol]
   Genes: SLC29A2

4891. HMR_8754
   hypoxanthine [cytosol] -> hypoxanthine [peroxisome]

4892. Hypoxanthine Faciliated Transport from Lysosome (reversible)
   hypoxanthine [cytosol] -> hypoxanthine [lysosome]
   Genes: SLC29A3

4893. Hypoxanthine Faciliated Transport from Lysosome
   hypoxanthine [lysosome] -> hypoxanthine [cytosol]
   Genes: SLC29A3

4894. HMR_4861
   inositol [cytosol] -> inositol [extracellular]
   Genes: SLC2A13

4895. HMR_8911
   inositol [extracellular] + Na+ [extracellular] -> inositol [cytosol] + Na+ [cytosol]
   Genes: SLC5A3

4896. HMR_4860
   inositol [cytosol] -> inositol [endoplasmic reticulum]

4897. HMR_8912
   inositol [extracellular] + 2 Na+ [extracellular] -> inositol [cytosol] + 2 Na+ [cytosol]
   Genes: SLC5A11 or SLC5A3

4898. HMR_9611
   H+ [extracellular] + inositol [extracellular] -> H+ [cytosol] + inositol [cytosol]
   Genes: SLC2A13

4899. (reversible)
   inositol [extracellular] -> inositol [cytosol]
   Genes: SLC2A13

4900. HMR_4882
   uracil [cytosol] -> uracil [extracellular]
   Genes: SLC29A2

4901. (reversible)
   uracil [extracellular] -> uracil [cytosol]
   Genes: SLC29A2

4902. HMR_4947
   UTP [cytosol] -> UTP [extracellular]

4903. (reversible)
   UTP [extracellular] -> UTP [cytosol]

4904. (arm)
   UTP -> pmet_HMR_7796  (cytosol)
   Genes: (NUP160 and NUP133 and NUP37 and NUP98 and NUP107 and NUP43 and NUP85) or NUP50 or NUP188 or NUP93 or NUP88 or NUP155 or NUP153 or NUP214 or NUP210 or NUP42 or NUP54 or NUP58 or NUP210L or RANBP2 or NUP205 or NUP35 or NUP62CL or NUP62 or LENG9

4905. (No1)
   pmet_HMR_7796 [cytosol] + 7.0146e-10 prot_P52948 [cytosol] + 7.0146e-10 prot_P57740 [cytosol] + 7.0146e-10 prot_Q12769 [cytosol] + 7.0146e-10 prot_Q8NFH3 [cytosol] + 7.0146e-10 prot_Q8NFH4 [cytosol] + 7.0146e-10 prot_Q8WUM0 [cytosol] + 7.0146e-10 prot_Q9BW27 [cytosol] -> UTP [nucleus]
   Genes: NUP160 and NUP133 and NUP37 and NUP98 and NUP107 and NUP43 and NUP85

4906. (reversible) (arm)
   UTP -> pmet_HMR_7796_REV  (nucleus)
   Genes: (NUP160 and NUP133 and NUP37 and NUP98 and NUP107 and NUP43 and NUP85) or NUP50 or NUP188 or NUP93 or NUP88 or NUP155 or NUP153 or NUP214 or NUP210 or NUP42 or NUP54 or NUP58 or NUP210L or RANBP2 or NUP205 or NUP35 or NUP62CL or NUP62 or LENG9

4907. (reversible) (No1)
   7.0146e-10 prot_P52948 [cytosol] + 7.0146e-10 prot_P57740 [cytosol] + 7.0146e-10 prot_Q12769 [cytosol] + 7.0146e-10 prot_Q8NFH3 [cytosol] + 7.0146e-10 prot_Q8NFH4 [cytosol] + 7.0146e-10 prot_Q8WUM0 [cytosol] + 7.0146e-10 prot_Q9BW27 [cytosol] + pmet_HMR_7796_REV [nucleus] -> UTP [cytosol]
   Genes: NUP160 and NUP133 and NUP37 and NUP98 and NUP107 and NUP43 and NUP85

4908. (reversible) (No2)
   7.0146e-10 prot_Q9UKX7 [cytosol] + pmet_HMR_7796_REV [nucleus] -> UTP [cytosol]
   Genes: NUP50

4909. (reversible) (No3)
   7.0146e-10 prot_Q5SRE5 [cytosol] + pmet_HMR_7796_REV [nucleus] -> UTP [cytosol]
   Genes: NUP188

4910. (reversible) (No4)
   7.0146e-10 prot_Q8N1F7 [cytosol] + pmet_HMR_7796_REV [nucleus] -> UTP [cytosol]
   Genes: NUP93

4911. (reversible) (No5)
   7.0146e-10 prot_Q99567 [cytosol] + pmet_HMR_7796_REV [nucleus] -> UTP [cytosol]
   Genes: NUP88

4912. (reversible) (No6)
   7.0146e-10 prot_O75694 [cytosol] + pmet_HMR_7796_REV [nucleus] -> UTP [cytosol]
   Genes: NUP155

4913. (reversible) (No7)
   7.0146e-10 prot_P49790 [cytosol] + pmet_HMR_7796_REV [nucleus] -> UTP [cytosol]
   Genes: NUP153

4914. (reversible) (No8)
   7.0146e-10 prot_P35658 [cytosol] + pmet_HMR_7796_REV [nucleus] -> UTP [cytosol]
   Genes: NUP214

4915. (reversible) (No9)
   7.0146e-10 prot_Q8TEM1 [cytosol] + pmet_HMR_7796_REV [nucleus] -> UTP [cytosol]
   Genes: NUP210

4916. (reversible) (No10)
   7.0146e-10 prot_O15504 [cytosol] + pmet_HMR_7796_REV [nucleus] -> UTP [cytosol]
   Genes: NUP42

4917. (reversible) (No11)
   7.0146e-10 prot_Q7Z3B4 [cytosol] + pmet_HMR_7796_REV [nucleus] -> UTP [cytosol]
   Genes: NUP54

4918. (reversible) (No12)
   7.0146e-10 prot_Q9BVL2 [cytosol] + pmet_HMR_7796_REV [nucleus] -> UTP [cytosol]
   Genes: NUP58

4919. (reversible) (No13)
   7.0146e-10 prot_Q5VU65 [cytosol] + pmet_HMR_7796_REV [nucleus] -> UTP [cytosol]
   Genes: NUP210L

4920. (reversible) (No14)
   1.4245e-05 prot_P49792 [cytosol] + pmet_HMR_7796_REV [nucleus] -> UTP [cytosol]
   Genes: RANBP2

4921. (reversible) (No15)
   7.0146e-10 prot_Q92621 [cytosol] + pmet_HMR_7796_REV [nucleus] -> UTP [cytosol]
   Genes: NUP205

4922. (reversible) (No16)
   7.0146e-10 prot_Q8NFH5 [cytosol] + pmet_HMR_7796_REV [nucleus] -> UTP [cytosol]
   Genes: NUP35

4923. (reversible) (No17)
   7.0146e-10 prot_Q9H1M0 [cytosol] + pmet_HMR_7796_REV [nucleus] -> UTP [cytosol]
   Genes: NUP62CL

4924. (reversible) (No18)
   7.0146e-10 prot_P37198 [cytosol] + pmet_HMR_7796_REV [nucleus] -> UTP [cytosol]
   Genes: NUP62

4925. (No2)
   pmet_HMR_7796 [cytosol] + 7.0146e-10 prot_Q9UKX7 [cytosol] -> UTP [nucleus]
   Genes: NUP50

4926. (No3)
   pmet_HMR_7796 [cytosol] + 7.0146e-10 prot_Q5SRE5 [cytosol] -> UTP [nucleus]
   Genes: NUP188

4927. (No4)
   pmet_HMR_7796 [cytosol] + 7.0146e-10 prot_Q8N1F7 [cytosol] -> UTP [nucleus]
   Genes: NUP93

4928. (No5)
   pmet_HMR_7796 [cytosol] + 7.0146e-10 prot_Q99567 [cytosol] -> UTP [nucleus]
   Genes: NUP88

4929. (No6)
   pmet_HMR_7796 [cytosol] + 7.0146e-10 prot_O75694 [cytosol] -> UTP [nucleus]
   Genes: NUP155

4930. (No7)
   pmet_HMR_7796 [cytosol] + 7.0146e-10 prot_P49790 [cytosol] -> UTP [nucleus]
   Genes: NUP153

4931. (No8)
   pmet_HMR_7796 [cytosol] + 7.0146e-10 prot_P35658 [cytosol] -> UTP [nucleus]
   Genes: NUP214

4932. (No9)
   pmet_HMR_7796 [cytosol] + 7.0146e-10 prot_Q8TEM1 [cytosol] -> UTP [nucleus]
   Genes: NUP210

4933. (No10)
   pmet_HMR_7796 [cytosol] + 7.0146e-10 prot_O15504 [cytosol] -> UTP [nucleus]
   Genes: NUP42

4934. (No11)
   pmet_HMR_7796 [cytosol] + 7.0146e-10 prot_Q7Z3B4 [cytosol] -> UTP [nucleus]
   Genes: NUP54

4935. (No12)
   pmet_HMR_7796 [cytosol] + 7.0146e-10 prot_Q9BVL2 [cytosol] -> UTP [nucleus]
   Genes: NUP58

4936. (No13)
   pmet_HMR_7796 [cytosol] + 7.0146e-10 prot_Q5VU65 [cytosol] -> UTP [nucleus]
   Genes: NUP210L

4937. (No14)
   pmet_HMR_7796 [cytosol] + 1.4245e-05 prot_P49792 [cytosol] -> UTP [nucleus]
   Genes: RANBP2

4938. (No15)
   pmet_HMR_7796 [cytosol] + 7.0146e-10 prot_Q92621 [cytosol] -> UTP [nucleus]
   Genes: NUP205

4939. (No16)
   pmet_HMR_7796 [cytosol] + 7.0146e-10 prot_Q8NFH5 [cytosol] -> UTP [nucleus]
   Genes: NUP35

4940. (No17)
   pmet_HMR_7796 [cytosol] + 7.0146e-10 prot_Q9H1M0 [cytosol] -> UTP [nucleus]
   Genes: NUP62CL

4941. (No18)
   pmet_HMR_7796 [cytosol] + 7.0146e-10 prot_P37198 [cytosol] -> UTP [nucleus]
   Genes: NUP62

4942. HMR_4948
   acetaldehyde [cytosol] -> acetaldehyde [extracellular]

4943. (reversible)
   acetaldehyde [extracellular] -> acetaldehyde [cytosol]

4944. HMR_8356
   acetaldehyde [cytosol] -> acetaldehyde [mitochondria]

4945. (reversible)
   acetaldehyde [mitochondria] -> acetaldehyde [cytosol]

4946. HMR_8359
   acetaldehyde [cytosol] -> acetaldehyde [peroxisome]

4947. (reversible)
   acetaldehyde [peroxisome] -> acetaldehyde [cytosol]

4948. HMR_8358
   acetaldehyde [cytosol] -> acetaldehyde [endoplasmic reticulum]

4949. (reversible)
   acetaldehyde [endoplasmic reticulum] -> acetaldehyde [cytosol]

4950. HMR_4949
   urea [cytosol] -> urea [extracellular]
   Genes: AQP9 or SLC14A2 or SLC14A1

4951. (reversible)
   urea [extracellular] -> urea [cytosol]
   Genes: AQP9 or SLC14A2 or SLC14A1

4952. HMR_8861
   H2O [cytosol] + urea [cytosol] -> H2O [extracellular] + urea [extracellular]
   Genes: SLC14A2 or SLC14A1

4953. (reversible)
   H2O [extracellular] + urea [extracellular] -> H2O [cytosol] + urea [cytosol]
   Genes: SLC14A2 or SLC14A1

4954. HMR_4951
   urea [cytosol] -> urea [mitochondria]
   Genes: AQP9

4955. (reversible)
   urea [mitochondria] -> urea [cytosol]
   Genes: AQP9

4956. HMR_4958
   ribose [cytosol] -> ribose [extracellular]

4957. Ribose Transport in via Proton Symporter
   H+ [extracellular] + ribose [extracellular] -> H+ [cytosol] + ribose [cytosol]

4958. (reversible)
   ribose [extracellular] -> ribose [cytosol]

4959. HMR_4969
   nicotinamide [cytosol] -> nicotinamide [extracellular]

4960. (reversible)
   nicotinamide [extracellular] -> nicotinamide [cytosol]

4961. HMR_4980
   thymine [cytosol] -> thymine [extracellular]
   Genes: SLC29A2

4962. (reversible)
   thymine [extracellular] -> thymine [cytosol]
   Genes: SLC29A2

4963. HMR_4979
   thymine [cytosol] -> thymine [mitochondria]

4964. HMR_4983
   Na+ [extracellular] + thymidine [extracellular] -> Na+ [cytosol] + thymidine [cytosol]
   Genes: SLC28A1

4965. HMR_5034
   thymidine [cytosol] -> thymidine [extracellular]
   Genes: SLC29A1 or SLC29A2

4966. HMR_6356
   2 Na+ [extracellular] + thymidine [extracellular] -> 2 Na+ [cytosol] + thymidine [cytosol]
   Genes: SLC28A3

4967. HMR_5033
   thymidine [cytosol] -> thymidine [mitochondria]
   Genes: SLC29A1

4968. (reversible)
   thymidine [mitochondria] -> thymidine [cytosol]
   Genes: SLC29A1

4969. HMR_7726
   thymidine [cytosol] -> thymidine [lysosome]
   Genes: SLC29A3

4970. (reversible)
   thymidine [lysosome] -> thymidine [cytosol]
   Genes: SLC29A3

4971. Thymidine Transport in via Proton Symport Reversible (reversible)
   H+ [cytosol] + thymidine [cytosol] -> H+ [extracellular] + thymidine [extracellular]
   Genes: SLC28A3

4972. Thymidine Transport in via Proton Symport Reversible
   H+ [extracellular] + thymidine [extracellular] -> H+ [cytosol] + thymidine [cytosol]
   Genes: SLC28A3

4973. (reversible)
   thymidine [extracellular] -> thymidine [cytosol]
   Genes: SLC29A1 or SLC29A2

4974. HMR_4985
   guanine [cytosol] -> guanine [extracellular]
   Genes: SLC29A2

4975. (reversible)
   guanine [extracellular] -> guanine [cytosol]
   Genes: SLC29A2

4976. HMR_4989
   nicotinate [cytosol] -> nicotinate [extracellular]

4977. Transport of Nicotinate
   H+ [extracellular] + nicotinate [extracellular] -> H+ [cytosol] + nicotinate [cytosol]
   Genes: SLC22A13

4978. Nicotinate Transport by Smct1 (reversible)
   Na+ [cytosol] + nicotinate [cytosol] -> Na+ [extracellular] + nicotinate [extracellular]
   Genes: SLC5A8

4979. Nicotinate Transport by Smct1
   Na+ [extracellular] + nicotinate [extracellular] -> Na+ [cytosol] + nicotinate [cytosol]
   Genes: SLC5A8

4980. (reversible)
   nicotinate [extracellular] -> nicotinate [cytosol]

4981. HMR_4990
   H2S [cytosol] -> H2S [extracellular]

4982. (reversible)
   H2S [extracellular] -> H2S [cytosol]

4983. HMR_4992
   creatine [cytosol] -> creatine [extracellular]
   Genes: SLC6A8

4984. HMR_8429
   creatine [extracellular] + 2 Na+ [extracellular] -> creatine [cytosol] + 2 Na+ [cytosol]
   Genes: SLC6A8

4985. HMR_8428
   creatine [cytosol] -> creatine [mitochondria]

4986. (reversible)
   creatine [extracellular] -> creatine [cytosol]
   Genes: SLC6A8

4987. HMR_4993
   pyridoxine [cytosol] -> pyridoxine [extracellular]

4988. (reversible)
   pyridoxine [extracellular] -> pyridoxine [cytosol]

4989. HMR_4994
   spermidine [cytosol] -> spermidine [extracellular]
   Genes: SLC22A1

4990. (reversible)
   spermidine [extracellular] -> spermidine [cytosol]
   Genes: SLC22A1

4991. HMR_6937
   spermidine [cytosol] -> spermidine [peroxisome]

4992. (reversible)
   spermidine [peroxisome] -> spermidine [cytosol]

4993. HMR_4999
   histamine [cytosol] -> histamine [extracellular]
   Genes: SLC22A2 or SLC22A3 or SLC22A1

4994. (reversible)
   histamine [extracellular] -> histamine [cytosol]
   Genes: SLC22A2 or SLC22A3 or SLC22A1

4995. HMR_7633
   2 ATP [cytosol] + 2 H2O [cytosol] + 3 histamine [cytosol] -> 2 ADP [cytosol] + 2 H+ [cytosol] + 3 histamine [extracellular] + 2 Pi [cytosol]
   Genes: SLC18A1 or SLC18A2

4996. S-Adenosyl-L-Methionine:Histamine N-Tele-Methyltransferase, Extracellular (No1)
   histamine [extracellular] + SAM [extracellular] + 3.1566e-06 prot_P50135 [cytosol] -> H+ [extracellular] + SAH [extracellular] + N-methylhistamine [extracellular]
   Genes: HNMT

4997. Facilitated Diffusion Through Uniport Oct1 into Extracellular Space (reversible), EC 3.6.3.44
   N-methylhistamine [extracellular] -> N-methylhistamine [cytosol]
   Genes: SLC22A3

4998. Facilitated Diffusion Through Uniport Oct1 into Extracellular Space, EC 3.6.3.44
   N-methylhistamine [cytosol] -> N-methylhistamine [extracellular]
   Genes: SLC22A3

4999. Histamine Secretion via Secretory Vesicle (ATP Driven), EC 2.7.1.1
   ATP [cytosol] + H2O [cytosol] + histamine [cytosol] -> ADP [cytosol] + H+ [cytosol] + histamine [extracellular] + Pi [cytosol]
   Genes: SLC18A1 or SLC18A2

5000. HMR_5000
   ethanol [cytosol] -> ethanol [extracellular]

5001. (reversible)
   ethanol [extracellular] -> ethanol [cytosol]

5002. HMR_8756
   ethanol [cytosol] -> ethanol [peroxisome]

5003. (reversible)
   ethanol [peroxisome] -> ethanol [cytosol]

5004. HMR_5002
   ribitol [cytosol] -> ribitol [extracellular]

5005. (reversible)
   ribitol [extracellular] -> ribitol [cytosol]

5006. HMR_5003
   cytidine [cytosol] -> cytidine [extracellular]
   Genes: SLC29A1 or SLC29A2

5007. HMR_5038
   cytidine [extracellular] + Na+ [extracellular] -> cytidine [cytosol] + Na+ [cytosol]
   Genes: SLC28A1

5008. HMR_7723
   cytidine [cytosol] -> cytidine [mitochondria]
   Genes: SLC29A1

5009. (reversible)
   cytidine [mitochondria] -> cytidine [cytosol]
   Genes: SLC29A1

5010. HMR_8447
   cytidine [cytosol] -> cytidine [nucleus]

5011. (reversible)
   cytidine [nucleus] -> cytidine [cytosol]

5012. HMR_7722
   cytidine [cytosol] -> cytidine [lysosome]
   Genes: SLC29A3

5013. (reversible)
   cytidine [lysosome] -> cytidine [cytosol]
   Genes: SLC29A3

5014. Cytidine Transport in via Proton Symport, Reversible (reversible)
   cytidine [cytosol] + H+ [cytosol] -> cytidine [extracellular] + H+ [extracellular]
   Genes: SLC28A3

5015. HMR_6361
   cytidine [extracellular] + 2 Na+ [extracellular] -> cytidine [cytosol] + 2 Na+ [cytosol]
   Genes: SLC28A3

5016. Cytidine Transport in via Proton Symport, Reversible
   cytidine [extracellular] + H+ [extracellular] -> cytidine [cytosol] + H+ [cytosol]
   Genes: SLC28A3

5017. (reversible)
   cytidine [extracellular] -> cytidine [cytosol]
   Genes: SLC29A1 or SLC29A2

5018. HMR_5008
   deoxyuridine [cytosol] -> deoxyuridine [extracellular]
   Genes: SLC29A1 or SLC29A2

5019. HMR_6352
   deoxyuridine [extracellular] + Na+ [extracellular] -> deoxyuridine [cytosol] + Na+ [cytosol]
   Genes: SLC28A2 or SLC28A1 or SLC28A3

5020. HMR_8868
   deoxyuridine [cytosol] -> deoxyuridine [nucleus]

5021. (reversible)
   deoxyuridine [nucleus] -> deoxyuridine [cytosol]

5022. HMR 6362
   deoxyuridine [extracellular] + 2 Na+ [extracellular] -> deoxyuridine [cytosol] + 2 Na+ [cytosol]
   Genes: SLC28A3

5023. (reversible)
   deoxyuridine [extracellular] -> deoxyuridine [cytosol]
   Genes: SLC29A1 or SLC29A2

5024. HMR_5009
   NO [cytosol] -> NO [extracellular]

5025. (reversible)
   NO [extracellular] -> NO [cytosol]

5026. HMR_5010
   pyridoxamine [cytosol] -> pyridoxamine [extracellular]

5027. (reversible)
   pyridoxamine [extracellular] -> pyridoxamine [cytosol]

5028. HMR_5011
   methylglyoxal [cytosol] -> methylglyoxal [extracellular]

5029. (reversible)
   methylglyoxal [extracellular] -> methylglyoxal [cytosol]

5030. HMR_5013
   spermine [cytosol] -> spermine [extracellular]
   Genes: SLC22A1

5031. Spermine Transport via Proton Antiport
   H+ [cytosol] + spermine [extracellular] -> H+ [extracellular] + spermine [cytosol]

5032. HMR_6928
   spermine [cytosol] -> spermine [peroxisome]

5033. (reversible)
   spermine [peroxisome] -> spermine [cytosol]

5034. Spermine Transport via Proton Antiport (reversible)
   H+ [extracellular] + spermine [cytosol] -> H+ [cytosol] + spermine [extracellular]

5035. (reversible)
   spermine [extracellular] -> spermine [cytosol]
   Genes: SLC22A1

5036. HMR_5020
   D-3-amino-isobutanoate [cytosol] -> D-3-amino-isobutanoate [extracellular]

5037. HMR_5021
   ascorbate [extracellular] + Na+ [extracellular] -> ascorbate [cytosol] + Na+ [cytosol]
   Genes: SLC23A2 or SLC23A1

5038. HMR_8618
   ascorbate [cytosol] -> ascorbate [extracellular]

5039. HMR_6275
   ascorbate [extracellular] + 2 Na+ [extracellular] -> ascorbate [cytosol] + 2 Na+ [cytosol]
   Genes: SLC23A2 or SLC23A1

5040. Transport of L-Ascorbate by Svct1 Or Svct2 Transporter
   ascorbate [extracellular] + ATP [cytosol] + H2O [cytosol] + 2 Na+ [extracellular] -> ADP [cytosol] + ascorbate [cytosol] + H+ [cytosol] + 2 Na+ [cytosol] + Pi [cytosol]
   Genes: SLC23A2 or SLC23A1

5041. (reversible)
   ascorbate [extracellular] -> ascorbate [cytosol]

5042. HMR_5035
   uridine [cytosol] -> uridine [extracellular]
   Genes: SLC29A1 or SLC29A2

5043. HMR_6351
   Na+ [extracellular] + uridine [extracellular] -> Na+ [cytosol] + uridine [cytosol]
   Genes: SLC28A2 or SLC28A1

5044. HMR_7719
   uridine [cytosol] -> uridine [mitochondria]
   Genes: SLC29A1

5045. (reversible)
   uridine [mitochondria] -> uridine [cytosol]
   Genes: SLC29A1

5046. HMR_8862
   uridine [cytosol] -> uridine [nucleus]

5047. (reversible)
   uridine [nucleus] -> uridine [cytosol]

5048. HMR_7718
   uridine [cytosol] -> uridine [lysosome]
   Genes: SLC29A3

5049. (reversible)
   uridine [lysosome] -> uridine [cytosol]
   Genes: SLC29A3

5050. Uridine Transport in via Proton Symport Reversible (reversible)
   H+ [cytosol] + uridine [cytosol] -> H+ [extracellular] + uridine [extracellular]
   Genes: SLC28A3

5051. HMR_6358
   2 Na+ [extracellular] + uridine [extracellular] -> 2 Na+ [cytosol] + uridine [cytosol]
   Genes: SLC28A3

5052. Uridine Transport in via Proton Symport Reversible
   H+ [extracellular] + uridine [extracellular] -> H+ [cytosol] + uridine [cytosol]
   Genes: SLC28A3

5053. (reversible)
   uridine [extracellular] -> uridine [cytosol]
   Genes: SLC29A1 or SLC29A2

5054. HMR_5039
   deoxyadenosine [extracellular] + Na+ [extracellular] -> deoxyadenosine [cytosol] + Na+ [cytosol]
   Genes: SLC28A1

5055. HMR_6367
   deoxyadenosine [cytosol] -> deoxyadenosine [extracellular]
   Genes: SLC29A1 or SLC29A2

5056. HMR 6363
   deoxyadenosine [extracellular] + 2 Na+ [extracellular] -> deoxyadenosine [cytosol] + 2 Na+ [cytosol]
   Genes: SLC28A3

5057. (reversible)
   deoxyadenosine [extracellular] -> deoxyadenosine [cytosol]
   Genes: SLC29A1 or SLC29A2

5058. HMR_5040
   deoxycytidine [extracellular] + Na+ [extracellular] -> deoxycytidine [cytosol] + Na+ [cytosol]
   Genes: SLC28A1

5059. HMR_6368
   deoxycytidine [cytosol] -> deoxycytidine [extracellular]
   Genes: SLC29A1 or SLC29A2

5060. HMR 6364
   deoxycytidine [extracellular] + 2 Na+ [extracellular] -> deoxycytidine [cytosol] + 2 Na+ [cytosol]
   Genes: SLC28A3

5061. HMR_8475
   deoxycytidine [cytosol] -> deoxycytidine [mitochondria]
   Genes: SLC29A1 or SLC29A2

5062. (reversible)
   deoxycytidine [mitochondria] -> deoxycytidine [cytosol]
   Genes: SLC29A1 or SLC29A2

5063. HMR 8476
   deoxycytidine [cytosol] -> deoxycytidine [nucleus]
   Genes: SLC29A1 or SLC29A2

5064. (reversible)
   deoxycytidine [nucleus] -> deoxycytidine [cytosol]
   Genes: SLC29A1 or SLC29A2

5065. (reversible)
   deoxycytidine [extracellular] -> deoxycytidine [cytosol]
   Genes: SLC29A1 or SLC29A2

5066. HMR_5041
   deoxyguanosine [extracellular] + Na+ [extracellular] -> deoxyguanosine [cytosol] + Na+ [cytosol]
   Genes: SLC28A2

5067. HMR_6366
   deoxyguanosine [cytosol] -> deoxyguanosine [extracellular]
   Genes: SLC29A1 or SLC29A2

5068. HMR 6359
   deoxyguanosine [extracellular] + 2 Na+ [extracellular] -> deoxyguanosine [cytosol] + 2 Na+ [cytosol]
   Genes: SLC28A3

5069. HMR_4997
   deoxyguanosine [cytosol] -> deoxyguanosine [mitochondria]
   Genes: SLC29A1 or SLC29A2

5070. (reversible)
   deoxyguanosine [extracellular] -> deoxyguanosine [cytosol]
   Genes: SLC29A1 or SLC29A2

5071. HMR_5198
   albumin [cytosol] -> albumin [extracellular]

5072. HMR_5197
   albumin [extracellular] -> albumin [lysosome]

5073. (reversible)
   albumin [extracellular] -> albumin [cytosol]

5074. HMR_5200
   antichymotrypsin [cytosol] -> antichymotrypsin [extracellular]

5075. HMR_5199
   antichymotrypsin [extracellular] -> antichymotrypsin [lysosome]

5076. (reversible)
   antichymotrypsin [extracellular] -> antichymotrypsin [cytosol]

5077. HMR_5202
   antitrypsin [cytosol] -> antitrypsin [extracellular]

5078. HMR_5201
   antitrypsin [extracellular] -> antitrypsin [lysosome]

5079. (reversible)
   antitrypsin [extracellular] -> antitrypsin [cytosol]

5080. HMR_5206
   apoA1 [cytosol] -> apoA1 [extracellular]

5081. HMR_5204
   apoA1 [extracellular] -> apoA1 [lysosome]

5082. (reversible)
   apoA1 [extracellular] -> apoA1 [cytosol]

5083. HMR_5205
   apoA1 [cytosol] -> apoA1 [endoplasmic reticulum]

5084. HMR_5213
   fibrinogen [cytosol] -> fibrinogen [extracellular]

5085. HMR_5212
   fibrinogen [extracellular] -> fibrinogen [lysosome]

5086. (reversible)
   fibrinogen [extracellular] -> fibrinogen [cytosol]

5087. HMR_5215
   haptoglobin [cytosol] -> haptoglobin [extracellular]

5088. HMR_5214
   haptoglobin [extracellular] -> haptoglobin [lysosome]

5089. (reversible)
   haptoglobin [extracellular] -> haptoglobin [cytosol]

5090. HMR_5216
   plasminogen [cytosol] -> plasminogen [extracellular]

5091. HMR_5217
   plasminogen [extracellular] -> plasminogen [lysosome]

5092. (reversible)
   plasminogen [extracellular] -> plasminogen [cytosol]

5093. HMR_5219
   prothrombin [cytosol] -> prothrombin [extracellular]

5094. HMR_5218
   prothrombin [extracellular] -> prothrombin [lysosome]

5095. (reversible)
   prothrombin [extracellular] -> prothrombin [cytosol]

5096. HMR_5221
   [apotransferin] [cytosol] -> [apotransferin] [extracellular]

5097. HMR_5220
   [apotransferin] [extracellular] -> [apotransferin] [lysosome]

5098. (reversible)
   [apotransferin] [extracellular] -> [apotransferin] [cytosol]

5099. HMR_5231
   LPL [cytosol] -> LPL [extracellular]

5100. (reversible)
   LPL [extracellular] -> LPL [cytosol]

5101. HMR_5230
   LPL [cytosol] -> LPL [lysosome]

5102. HMR_5296
   methanol [cytosol] -> methanol [extracellular]

5103. (reversible)
   methanol [extracellular] -> methanol [cytosol]

5104. HMR_8753
   methanol [cytosol] -> methanol [lysosome]

5105. (reversible)
   methanol [lysosome] -> methanol [cytosol]

5106. HMR_8921
   methanol [cytosol] -> methanol [endoplasmic reticulum]

5107. (reversible)
   methanol [endoplasmic reticulum] -> methanol [cytosol]

5108. HMR_5435
   2 Na+ [extracellular] + taurolithocholate [extracellular] -> 2 Na+ [cytosol] + taurolithocholate [cytosol]
   Genes: SLC10A1 or SLC10A2

5109. Transprot of Taurolithocholate, Peroxisomal
   taurolithocholate [cytosol] -> taurolithocholate [peroxisome]

5110. Transprot of Taurolithocholate, Peroxisomal (reversible)
   taurolithocholate [peroxisome] -> taurolithocholate [cytosol]

5111. HMR_5437
   2 Na+ [extracellular] + tauroursodeoxycholate [extracellular] -> 2 Na+ [cytosol] + tauroursodeoxycholate [cytosol]
   Genes: SLC10A1 or SLC10A2

5112. HMR_5444
   ATP [cytosol] + H2O [cytosol] + S-glutathionyl-2-4-dinitrobenzene [cytosol] -> ADP [cytosol] + H+ [cytosol] + Pi [cytosol] + S-glutathionyl-2-4-dinitrobenzene [extracellular]
   Genes: ABCC5

5113. HMR_5445
   ATP [cytosol] + H2O [cytosol] + S-glutathionyl-ethacrynic acid [cytosol] -> ADP [cytosol] + H+ [cytosol] + Pi [cytosol] + S-glutathionyl-ethacrynic acid [extracellular]
   Genes: ABCC5

5114. HMR_5987
   Fe2+ [extracellular] + H+ [extracellular] -> Fe2+ [cytosol] + H+ [cytosol]
   Genes: SLC11A1 or SLC11A2 or SLC40A1

5115. HMR_9197
   Fe2+ [cytosol] -> Fe2+ [extracellular]
   Genes: SLC40A1

5116. HMR_5420
   Fe2+ [cytosol] -> Fe2+ [mitochondria]
   Genes: SLC25A37 or SLC25A28

5117. Transport of Iron (Fe2+), Mitochondrial
   Fe2+ [cytosol] + H+ [inner mitochondria] -> Fe2+ [mitochondria] + H+ [mitochondria]

5118. HMR_5989
   H+ [extracellular] + zinc [extracellular] -> H+ [cytosol] + zinc [cytosol]
   Genes: SLC7A6 or SLC39A14 or SLC11A2 or SLC39A8 or SLC39A5 or SLC39A6 or SLC39A3 or SLC39A1 or SLC39A4 or SLC39A2 or SLC39A10

5119. HMR_6370
   zinc [cytosol] -> zinc [extracellular]
   Genes: SLC30A1

5120. HMR_9199
   zinc [cytosol] -> zinc [Golgi apparatus]
   Genes: SLC30A6 or SLC30A7

5121. HMR_9200
   zinc [cytosol] -> zinc [endoplasmic reticulum]
   Genes: SLC39A7

5122. (reversible)
   zinc [endoplasmic reticulum] -> zinc [cytosol]
   Genes: SLC39A7

5123. HMR_6055
   thyroxine [cytosol] -> thyroxine [extracellular]
   Genes: SLCO4A1 or SLCO1B1 or SLCO1C1 or SLC16A2 or SLCO3A1

5124. (reversible)
   thyroxine [extracellular] -> thyroxine [cytosol]
   Genes: SLCO4A1 or SLCO1B1 or SLCO1C1 or SLC16A2 or SLCO3A1

5125. HMR_6056
   triiodothyronine [cytosol] -> triiodothyronine [extracellular]
   Genes: SLC16A2

5126. (reversible)
   triiodothyronine [extracellular] -> triiodothyronine [cytosol]
   Genes: SLC16A2

5127. HMR_6797
   triiodothyronine [cytosol] -> triiodothyronine [endoplasmic reticulum]

5128. (reversible)
   triiodothyronine [endoplasmic reticulum] -> triiodothyronine [cytosol]

5129. HMR_6059
   H+ [extracellular] + thiamin [extracellular] -> H+ [cytosol] + thiamin [cytosol]
   Genes: SLC19A2 or SLC19A3

5130. Thiamine Transport in via Proton Symport, Mitochondrial, EC 2.3.1.21
   thiamin [cytosol] + H+ [inner mitochondria] -> H+ [mitochondria] + thiamin [mitochondria]

5131. Transport of Thiamine
   ATP [cytosol] + H2O [cytosol] + thiamin [cytosol] -> ADP [cytosol] + H+ [cytosol] + Pi [cytosol] + thiamin [extracellular]

5132. Thiamine Transprot (Passive - Red Blood Cell)
   thiamin [extracellular] -> thiamin [cytosol]

5133. Thiamine Transprot (Passive - Red Blood Cell) (reversible)
   thiamin [cytosol] -> thiamin [extracellular]

5134. Thiamine Transport in via Proton Antiport
   H+ [cytosol] + thiamin [extracellular] -> H+ [extracellular] + thiamin [cytosol]
   Genes: SLC19A2 or SLC19A3

5135. Thiamine Transport in via Proton Antiport (reversible)
   H+ [extracellular] + thiamin [cytosol] -> H+ [cytosol] + thiamin [extracellular]
   Genes: SLC19A2 or SLC19A3

5136. HMR_6241
   noradrenaline [cytosol] -> noradrenaline [extracellular]
   Genes: SLC22A2 or SLC22A3 or SLC29A4 or SLC22A1

5137. HMR_6242
   2 Na+ [extracellular] + noradrenaline [extracellular] -> 2 Na+ [cytosol] + noradrenaline [cytosol]
   Genes: SLC6A2 or SLC6A3

5138. HMR_7637
   2 ATP [cytosol] + 2 H2O [cytosol] + 3 noradrenaline [cytosol] -> 2 ADP [cytosol] + 2 H+ [cytosol] + 3 noradrenaline [extracellular] + 2 Pi [cytosol]
   Genes: SLC18A1 or SLC18A2

5139. HMR 9615
   Na+ [extracellular] + noradrenaline [extracellular] -> Na+ [cytosol] + noradrenaline [cytosol]
   Genes: SLC6A2 or SLC6A3

5140. Secretion of Noradrenaline  via Secretory Vesicle (ATP Driven), EC 2.7.7.18
   ATP [cytosol] + H2O [cytosol] + noradrenaline [cytosol] -> ADP [cytosol] + H+ [cytosol] + noradrenaline [extracellular] + Pi [cytosol]
   Genes: SLC18A1 or SLC18A2

5141. (reversible)
   noradrenaline [extracellular] -> noradrenaline [cytosol]
   Genes: SLC22A2 or SLC22A3 or SLC29A4 or SLC22A1

5142. HMR_6243
   serotonin [cytosol] -> serotonin [extracellular]
   Genes: SLC22A2 or SLC22A3 or SLC29A4 or SLC22A1

5143. HMR_6244
   2 K+ [cytosol] + 2 Na+ [extracellular] + serotonin [extracellular] -> 2 K+ [extracellular] + 2 Na+ [cytosol] + serotonin [cytosol]
   Genes: SLC6A4

5144. Serotonin Transport by Ent4 (reversible)
   H+ [cytosol] + serotonin [cytosol] -> H+ [extracellular] + serotonin [extracellular]
   Genes: SLC29A4

5145. HMR 9612
   Na+ [extracellular] + serotonin [extracellular] -> Na+ [cytosol] + serotonin [cytosol]

5146. Serotonin Transport by Ent4
   H+ [extracellular] + serotonin [extracellular] -> H+ [cytosol] + serotonin [cytosol]
   Genes: SLC29A4

5147. (reversible)
   serotonin [extracellular] -> serotonin [cytosol]
   Genes: SLC22A2 or SLC22A3 or SLC29A4 or SLC22A1

5148. HMR_6246
   prostaglandin E2 [extracellular] -> prostaglandin E2 [cytosol]
   Genes: SLC22A2 or SLC22A3 or SLCO2A1 or SLC22A1 or SLCO3A1

5149. HMR_8935
   ATP [cytosol] + H2O [cytosol] + prostaglandin E2 [cytosol] -> ADP [cytosol] + H+ [cytosol] + Pi [cytosol] + prostaglandin E2 [extracellular]
   Genes: ABCC4

5150. Transport of Prostaglandin E2, Endoplasmatic Reticulum (reversible), EC 6.2.1.2
   prostaglandin E2 [cytosol] -> prostaglandin E2 [endoplasmic reticulum]

5151. Transport of Prostaglandin E2, Endoplasmatic Reticulum, EC 6.2.1.2
   prostaglandin E2 [endoplasmic reticulum] -> prostaglandin E2 [cytosol]

5152. Transport of Prostaglandin E2, Mitochondrial (reversible)
   prostaglandin E2 [cytosol] -> prostaglandin E2 [mitochondria]

5153. Transport of Prostaglandin E2, Mitochondrial
   prostaglandin E2 [mitochondria] -> prostaglandin E2 [cytosol]

5154. HMR_6247
   prostaglandin F2alpha [extracellular] -> prostaglandin F2alpha [cytosol]
   Genes: SLC22A2 or SLC22A3 or SLCO2A1 or SLC22A1

5155. HMR_6251
   LTD4 [cytosol] -> LTD4 [extracellular]

5156. (reversible)
   LTD4 [extracellular] -> LTD4 [cytosol]

5157. HMR_8553
   LTD4 [cytosol] -> LTD4 [endoplasmic reticulum]

5158. (reversible)
   LTD4 [endoplasmic reticulum] -> LTD4 [cytosol]

5159. HMR_6253
   thromboxane B2 [cytosol] -> thromboxane B2 [extracellular]
   Genes: SLC22A10

5160. (reversible)
   thromboxane B2 [extracellular] -> thromboxane B2 [cytosol]
   Genes: SLC22A10

5161. HMR 1316
   thromboxane B2 [cytosol] -> thromboxane B2 [endoplasmic reticulum]

5162. (reversible)
   thromboxane B2 [endoplasmic reticulum] -> thromboxane B2 [cytosol]

5163. HMR_6254
   leukotriene A4 [cytosol] -> leukotriene A4 [extracellular]
   Genes: SLC22A10

5164. (reversible)
   leukotriene A4 [extracellular] -> leukotriene A4 [cytosol]
   Genes: SLC22A10

5165. HMR_1094
   leukotriene A4 [cytosol] -> leukotriene A4 [nucleus]

5166. (reversible)
   leukotriene A4 [nucleus] -> leukotriene A4 [cytosol]

5167. HMR_8914
   leukotriene A4 [cytosol] -> leukotriene A4 [endoplasmic reticulum]